1965230.3 (emmamglass/ProbioticsAndWomensHealth): Citrate cycle (TCA cycle)
Organism: Saezia sanguinis
12 reactions and 26 genes.
The model file names no subsystems; reactions are grouped by the subsystem or pathway that their identifiers have in BiGG, VMH, KEGG or MetaCyc, so a group may be only a fragment of its pathway.
Identifiers like dac:Daci_0868 are KEGG genes, often of other species, which seem to stand in for this genome's matching genes.

1. Succinate Thiokinase (rxn28991_c), EC 6.2.1.5
   Succinate + ATP + CoA <-> ADP + Phosphate + Succinyl-CoA  (cytosol)
   Genes: dac:Daci_0868 or rhf:EUB48_00450

2. 2-oxoacid dehydrogenase family protein (rxn31235_c), EC 2.3.1.61
   Succinyl-CoA + Dihydrolipoamide-E <-> S-Succinyldihydrolipoamide-E + CoA  (cytosol)
   Genes: daer:H9K75_02915

3. 2-oxoglutarate dehydrogenase E1 component, putative / oxoglutarate decarboxylase, putative / alpha-ketoglutaric dehydrogenase, putative (rxn31243_c), EC 1.2.4.2
   Enzyme N6-(lipoyl)lysine + 3-Carboxy-1-hydroxypropyl-ThPP <-> S-Succinyldihydrolipoamide-E + TPP  (cytosol)
   Genes: aaa:Acav_2000 or cdi:DIP1002 or tbi:Tbis_2890

4. 2-Oxoglutarate Dehydrogenase E1 Component, Putative / Oxoglutarate Decarboxylase, Putative / Alpha-Ketoglutaric Dehydrogenase, Putative (rxn31217_c), EC 1.2.4.2
   2-Oxoglutarate + TPP + H+ -> 3-Carboxy-1-hydroxypropyl-ThPP + CO2  (cytosol)
   Genes: aaa:Acav_2000 or cdi:DIP1002 or tbi:Tbis_2890

5. Complex_II (rxn30643_c), EC 1.3.5.1
   Succinate + Q <-> QH2 + Fumarate  (cytosol)
   Genes: hyr:BSY239_2493 or cbab:SMCB_1637 or sdf:ACG33_10775 or aeo:O23A_p0276 or neo:CYG48_16595 or arv:C7N77_19440 or chj:NCTC10426_01416 or caba:SBC2_75270 or chj:NCTC10426_01418 or hyb:Q5W_14905 or xyk:GT347_23385 or lhk:LHK_02418

6. Fumarate Hydratase (rxn33856_c), EC 4.2.1.2
   L-Malate <-> H2O + Fumarate  (cytosol)
   Genes: ccv:CCV52592_0433 or rhf:EUB48_08390 or aon:DEH84_11340

7. Malate Dehydrogenase (Nad) (rxn34245_c), EC 1.1.1.299, 1.1.1.37
   NAD + L-Malate <-> NADH + Oxaloacetate + H+  (cytosol)
   Genes: pbh:AAW51_1576

8. Citrate Synthase (rxn34204_c), EC 2.3.3.1, 2.3.3.16, 2.3.3.3
   H2O + Acetyl-CoA + Oxaloacetate -> Citrate + CoA + H+  (cytosol)
   Genes: rge:RGE_12310

9. Aconitate Hydratase (rxn33231_c), EC 4.2.1.3, 4.2.1.4
   Citrate <-> H2O + cis-Aconitate  (cytosol)
   Genes: btrm:SAMEA390648700009 or metp:C1M51_01435

10. Aconitate Hydratase, Cytoplasmic, Putative / Citrate Hydro-Lyase/Aconitase, Putative (rxn34304_c), EC 4.2.1.3
   cis-Aconitate + H2O <-> Isocitrate  (cytosol)
   Genes: btrm:SAMEA390648700009 or metp:C1M51_01435

11. Isocitrate:Nadp+ Oxidoreductase (rxn32171_c), EC 1.1.1.42
   Isocitrate + NADP <-> NADPH + H+ + Oxalosuccinate  (cytosol)
   Genes: vap:Vapar_2649

12. IDH (ambiguous) (rxn25051_c), EC 1.1.1.42, 4.1.1.-
   Oxalosuccinate + H+ -> CO2 + 2-Oxoglutarate  (cytosol)
   Genes: vap:Vapar_2649

Genes: aaa:Acav_2000, cdi:DIP1002, tbi:Tbis_2890, dac:Daci_0868, rhf:EUB48_00450, rge:RGE_12310, vap:Vapar_2649, hyr:BSY239_2493, cbab:SMCB_1637, sdf:ACG33_10775, aeo:O23A_p0276, neo:CYG48_16595, arv:C7N77_19440, chj:NCTC10426_01416, caba:SBC2_75270, chj:NCTC10426_01418, hyb:Q5W_14905, xyk:GT347_23385, lhk:LHK_02418, ccv:CCV52592_0433, rhf:EUB48_08390, aon:DEH84_11340, pbh:AAW51_1576, daer:H9K75_02915, btrm:SAMEA390648700009, metp:C1M51_01435